Organism: Nocardia asteroides NBRC 15531. Proteins placed by automatic annotation (unreviewed entries).

Other members. Genes: aftA (NCAST_25_02990, U5EEP7)

Pathway: cell wall polysaccharide biosynthesis (cell wall biogenesis) in Nocardia asteroides NBRC 15531.
